# Ubiquinone and other terpenoid-quinone biosynthesis - Chitinophaga pollutisoli
KEGG pathway cpol00130
Organism: Chitinophaga pollutisoli (Prokaryotes > Bacteria > Bacteroidota > Chitinophaga)
Derived from the reference map by orthology, which does not show that the pathway is active here.
Only part of this genome's gene assignments is listed here.
Class: Metabolism > Metabolism of cofactors and vitamins

[Menaquinone biosynthesis, futalosine pathway (module M00930, partly present)]
1) Chorismate => 3-[(1-Carboxyvinyl)oxy]benzoate. Chorismate <=> 3-[(1-Carboxyvinyl)oxy]benzoate + H2O (R10666, EC 4.2.1.151). Catalysed by chorismate dehydratase: WJU16_24830.
2) 3-[(1-Carboxyvinyl)oxy]benzoate => 6-Amino-6-deoxyfutalosine. S-Adenosyl-L-methionine + 3-[(1-Carboxyvinyl)oxy]benzoate + H2O <=> 6-Amino-6-deoxyfutalosine + L-Methionine + HCO3- (R10667, EC 2.5.1.120). Catalysed by aminodeoxyfutalosine synthase: mqnE (WJU16_23770).
3) 6-Amino-6-deoxyfutalosine => Futalosine. Reaction R10695.
4) Futalosine => Dehypoxanthine futalosine. Futalosine + H2O <=> Dehypoxanthine futalosine + Hypoxanthine (R08587, EC 3.2.2.26). Catalysed by futalosine hydrolase: mqnB (WJU16_17315).
5) Dehypoxanthine futalosine => Cyclic dehypoxanthine futalosine. Dehypoxanthine futalosine + S-Adenosyl-L-methionine <=> Cyclic dehypoxanthine futalosine + 5'-Deoxyadenosine + L-Methionine (R08588, EC 1.21.98.1). Catalysed by cyclic dehypoxanthinyl futalosine synthase: mqnC (WJU16_13315).
6) Cyclic dehypoxanthine futalosine => 1,4-Dihydroxy-6-naphthoate. Reaction R08589.

[Further reactions]
  2-Methoxy-6-all-trans-polyprenyl-1,4-benzoquinol => 5-Methoxy-2-methyl-3-(all-trans-polyprenyl)benzene-1,4-diol. S-Adenosyl-L-methionine + 2-Methoxy-6-all-trans-polyprenyl-1,4-benzoquinol <=> S-Adenosyl-L-homocysteine + 5-Methoxy-2-methyl-3-(all-trans-polyprenyl)benzene-1,4-diol (R09737, EC 2.1.1.201). Catalysed by demethylmenaquinone methyltransferase / 2-methoxy-6-polyprenyl-1,4-benzoquinol methylase: ubiE (WJU16_09890).
  Demethylmenaquinol => Menaquinol. Demethylmenaquinol + S-Adenosyl-L-methionine <=> Menaquinol + S-Adenosyl-L-homocysteine (R09736, EC 2.1.1.163). Catalysed by demethylmenaquinone methyltransferase / 2-methoxy-6-polyprenyl-1,4-benzoquinol methylase: ubiE.
  2-Polyprenyl-6-methoxy-1,4-benzoquinone + S-Adenosyl-L-methionine <=> 2-Polyprenyl-3-methyl-6-methoxy-1,4-benzoquinone + S-Adenosyl-L-homocysteine (R08774). Catalysed by demethylmenaquinone methyltransferase / 2-methoxy-6-polyprenyl-1,4-benzoquinol methylase: ubiE.
